# Amino acid metabolism > biosynthesis > glutamate family > glutamate-derived amino acids > ornithine

Organism: Miscanthus sinensis
Source: MapMan bin assignment (PLAZA 5.0)

Amino acid metabolism > biosynthesis > glutamate family > glutamate-derived amino acids > ornithine > N-acetylglutamate synthase (4):
- Misin01G309200
- Misin02G298400
- Misin04G337400
- Misin03G307900

Amino acid metabolism > biosynthesis > glutamate family > glutamate-derived amino acids > ornithine > N-acetylglutamate kinase (3):
Misin07G434800, Misin08G224000, Misin12G184600

Amino acid metabolism > biosynthesis > glutamate family > glutamate-derived amino acids > ornithine > N-acetylglutamate-5-phosphate reductase (2):
- Misin02G143700
- Misin01G151500

Amino acid metabolism > biosynthesis > glutamate family > glutamate-derived amino acids > ornithine > N2-acetylornithine aminotransferase (2):
Misin16G041800, Misin17G033500

Amino acid metabolism > biosynthesis > glutamate family > glutamate-derived amino acids > ornithine > N2-acetylornithine:glutamate acetyltransferase (1):
Misin01G396700

Amino acid metabolism > biosynthesis > glutamate family > glutamate-derived amino acids > ornithine > N2-acetylornithine deacetylase (1):
- Misin08G246000

Identifier: 4.1.1.1.1
Parent bin: Amino acid metabolism > biosynthesis > glutamate family > glutamate-derived amino acids
Child terms with annotated genes: Amino acid metabolism > biosynthesis > glutamate family > glutamate-derived amino acids > ornithine > N-acetylglutamate synthase (4); Amino acid metabolism > biosynthesis > glutamate family > glutamate-derived amino acids > ornithine > N-acetylglutamate kinase (3); Amino acid metabolism > biosynthesis > glutamate family > glutamate-derived amino acids > ornithine > N-acetylglutamate-5-phosphate reductase (2); Amino acid metabolism > biosynthesis > glutamate family > glutamate-derived amino acids > ornithine > N2-acetylornithine aminotransferase (2); Amino acid metabolism > biosynthesis > glutamate family > glutamate-derived amino acids > ornithine > N2-acetylornithine:glutamate acetyltransferase (1); Amino acid metabolism > biosynthesis > glutamate family > glutamate-derived amino acids > ornithine > N2-acetylornithine deacetylase (1)
